# Amino acid metabolism > biosynthesis > shikimate family > phenylalanine and tyrosine > chorismate mutase

Organism: Lotus japonicus
Source: MapMan bin assignment (PLAZA 5.0)

Genes assigned to this bin (3):
- Lj2g0014655
- Lj5g0014769
- Lj5g0021754

Identifier: 4.1.5.2.1
Parent bin: Amino acid metabolism > biosynthesis > shikimate family > phenylalanine and tyrosine
